A KEGG organism pathway
Organism: Kaistella faecalis (Prokaryotes > Bacteria > Bacteroidota > Kaistella)
The steps and any description are KEGG's general ones. This genome's genes are matched to them by orthology.

[Interactions and regulation (reference wiring, genes placed by orthology)]
LL667_08085 [nagZ] indirectly inhibits LL667_01220 [blaI]/LL667_00575 [blaI].
LL667_01220 [blaI]/LL667_00575 [blaI] represses expression of bla.
bla inhibits beta-Lactam antibiotics.
beta-Lactam antibiotics inhibits LL667_06995 [mrcA], LL667_07110 [mrdA], LL667_06575 [ftsI] and the complex of LL667_00810 [acrA]/LL667_06040 [acrA] + LL667_06695 [tolC]/LL667_00805 [tolC].
beta-Lactam antibiotics activates LL667_00570 [blaR1].
LL667_00570 [blaR1] inhibits LL667_01220 [blaI]/LL667_00575 [blaI].

[Genes]
LL667_08085: glycoside hydrolase family 3 protein [K01207; EC 3.2.1.52]
LL667_00570: hypothetical protein [K02172]
LL667_01220: BlaI/MecI/CopY family transcriptional regulator [K02171]
LL667_00575: BlaI/MecI/CopY family transcriptional regulator [K02171]
bla (LL667_11550): class A beta-lactamase, subclass A2 [K17836; EC 3.5.2.6]
LL667_00810: efflux RND transporter periplasmic adaptor subunit [K03585]
LL667_06040: efflux RND transporter periplasmic adaptor subunit [K03585]
LL667_06695: TolC family protein [K12340]
LL667_00805: TolC family protein [K12340]
LL667_06995: transglycosylase domain-containing protein [K05366; EC 2.4.99.28, 3.4.16.4]
LL667_07110: peptidoglycan glycosyltransferase [K05515; EC 3.4.16.4]
LL667_06575: peptidoglycan glycosyltransferase [K03587; EC 3.4.16.4]

The pathway described above: beta-Lactam resistance - Kaistella faecalis
KEGG pathway cfae01501
Class: Human Diseases > Drug resistance: antimicrobial

[Modules complete in this genome]
beta-Lactam resistance, Bla system (M00627)
